Organism: Selaginella moellendorffii
Source: MapMan bin assignment (PLAZA 5.0)

Genes assigned to this bin (5):
SMO351G0026, SMO128G0009, SMO167G0081, SMO347G0578, SMO307G0024

MapMan bin: Nutrient uptake > phosphorus assimilation > phosphate signalling > regulatory protein (SPX)
Identifier: 25.3.1.2
Parent bin: Nutrient uptake > phosphorus assimilation > phosphate signalling
